EMBL GEMs Halomonas halodenitrificans DSM 735: Threonine and Lysine Metabolism
Organism: Halomonas halodenitrificans DSM 735
12 reactions and 15 genes.
The model file names no subsystems; reactions are grouped by the subsystem or pathway that their identifiers have in BiGG, VMH, KEGG or MetaCyc, so a group may be only a fragment of its pathway.

1. Aspartate-semialdehyde dehydrogenase, EC 1.2.1.11
   L-Aspartate 4-semialdehyde + NADP+ + Phosphate ⇌ 4-Phospho-L-aspartate + H+ + NADPH  (cytosol)
   Genes: WP_027962076.1

2. Aspartate kinase, EC 2.7.2.4
   L-Aspartate + ATP ⇌ 4-Phospho-L-aspartate + ADP  (cytosol)
   Genes: WP_027960280.1

3. L-allo-threonine dehydrogenase, EC 1.1.1.381
   L-Allo-threonine + NADP+ ⇌ L-2-Amino-3-oxobutanoate + H+ + NADPH  (cytosol)
   Genes: WP_027961023.1

4. Dihydrodipicolinate synthase
   L-Aspartate 4-semialdehyde + Pyruvate → 2,3-Dihydrodipicolinate + H+ + 2 H2O  (cytosol)
   Genes: WP_027960235.1

5. Dihydrodipicolinate reductase (NADPH), EC 1.3.1.26
   2,3-Dihydrodipicolinate + H+ + NADPH → NADP+ + 2,3,4,5-Tetrahydrodipicolinate  (cytosol)
   Genes: WP_027962565.1

6. Tetrahydrodipicolinate succinylase, EC 2.3.1.117
   H2O + Succinyl-CoA + 2,3,4,5-Tetrahydrodipicolinate → CoA + N-Succinyl-2-L-amino-6-oxoheptanedioate  (cytosol)
   Genes: WP_027960343.1

7. Succinyldiaminopimelate transaminase, EC 2.6.1.17
   2-Oxoglutarate + N-Succinyl-LL-2,6-diaminoheptanedioate ⇌ L-Glutamate + N-Succinyl-2-L-amino-6-oxoheptanedioate  (cytosol)
   Genes: WP_027960341.1 or WP_027962145.1

8. Homoserine kinase, EC 2.7.1.39
   ATP + L-Homoserine → ADP + H+ + O-Phospho-L-homoserine  (cytosol)
   Genes: WP_027960449.1

9. Threonine synthase, EC 4.2.3.1
   H2O + O-Phospho-L-homoserine → Phosphate + L-Threonine  (cytosol)
   Genes: WP_027960389.1

10. Succinyl-diaminopimelate desuccinylase, EC 3.5.1.18
   H2O + N-Succinyl-LL-2,6-diaminoheptanedioate → LL-2,6-Diaminoheptanedioate + Succinate  (cytosol)
   Genes: WP_027960344.1 or WP_043488575.1

11. Diaminopimelate epimerase, EC 5.1.1.7
   LL-2,6-Diaminoheptanedioate ⇌ Meso-2,6-Diaminoheptanedioate  (cytosol)
   Genes: WP_027962601.1

12. Diaminopimelate decarboxylase, EC 4.1.1.20
   Meso-2,6-Diaminoheptanedioate + H+ → CO2 + L-Lysine  (cytosol)
   Genes: WP_027962600.1 or WP_084286581.1